Organism: Aurantimonas HBX-1, genome GCF_021391535.1 (Alphaproteobacteria); 1 of 4 orthologous groups of one pathway present.

- TamB, Autotransporter translocation and assembly protein TamB (COG2911): LXB15_RS16200 (WP_233949423.1, 2086 aa)
Not found in this genome: FhaC (COG2831), Hia (COG5295), EstA (COG5571)

Pathway or system: Type V secretion system.
